Fatty Acid Degradation in Azotobacter chroococcum NCIMB 8003
Subsystem of EMBL GEMs Azotobacter chroococcum NCIMB 8003, a genome-scale metabolic model of Azotobacter chroococcum NCIMB 8003. It holds 3 reactions and 4 genes.
The model file names no subsystems; reactions are grouped by the subsystem or pathway that their identifiers have in BiGG, VMH, KEGG or MetaCyc, so a group may be only a fragment of its pathway.

- Crotonoyl-CoA + H+ + NADH => Butanoyl-CoA + NAD+ in the cytosol. Acyl-CoA dehydrogenase (butanoyl-CoA) (EC 1.3.99.2), encoded by WP_039803558.1 or WP_039803585.1.
- H+ + Trans-Hex-2-enoyl-CoA + NADH => Hexanoyl-CoA (n-C6:0CoA) + NAD+ in the cytosol. Acyl-CoA dehydrogenase (hexanoyl-CoA) (EC 1.3.1.44), encoded by WP_039803558.1.
- ATP + CoA + Tetradecanoate (n-C14:0) => AMP + Diphosphate + Tetradecanoyl-CoA (n-C14:0CoA) in the cytosol. Fatty acid  CoA ligase  tetradecanoate, encoded by WP_039804676.1 or WP_039807178.1.